NIN: predicted functional interactions
Reactome functional interaction network. Organism: Homo sapiens.

- NIN has a predicted functional interaction (classifier score) with CEP128 (0.88), CEP135 (0.89), CEP192 (0.89), NDE1 (0.89).